Mycolic acid biosynthesis in Nocardioides anomalus

Class: Lipid metabolism. Proteins placed by automatic annotation (unreviewed entries).

Member: enoyl-[acyl-carrier-protein] reductase (NADH) (EC 1.3.1.9). Genes: fabI (G5V58_10490, A0A6G6WD12)
  a 2,3-saturated acyl-[ACP] + NAD(+) = a (2E)-enoyl-[ACP] + NADH + H(+) [RHEA:10240]
